Organism: Chenopodium quinoa
Source: MapMan bin assignment (MapMan store resource 546)

Genes assigned to this bin (2):
- aur62030526-ra
- aur62030766-ra

MapMan bin: DNA damage response > homologous recombination repair (HR) > BRCC regulatory holo-complex > component BRCA2
Identifier: 14.3.1.3
Parent bin: DNA damage response > homologous recombination repair (HR) > BRCC regulatory holo-complex
